AGORA2 Lachnospiraceae nov ERR1022342: Respiration
Organism: Lachnospiraceae nov ERR1022342
3 reactions and 14 genes.
Reactions are grouped by the subsystem they have in other AGORA2 strains.

- ADP [cytoplasm] + 4 proton [extracellular] + hydrogenphosphate [cytoplasm] => ATP [cytoplasm] + Water [cytoplasm] + 3 proton [cytoplasm]. ATP synthase (four protons for one ATP) (EC 3.6.3.14), encoded by ERR1022342.contigs.RAST.CDS.2714 and (ERR1022342.contigs.RAST.CDS.2835 or ERR1022342.contigs.RAST.CDS.2722) and (ERR1022342.contigs.RAST.CDS.2721 or ERR1022342.contigs.RAST.CDS.2834) and (ERR1022342.contigs.RAST.CDS.2836 or ERR1022342.contigs.RAST.CDS.2723) and unknown gene and ERR1022342.contigs.RAST.CDS.2719 and unknown genes and (ERR1022342.contigs.RAST.CDS.2833 or ERR1022342.contigs.RAST.CDS.2720). MetaNetX MNXR81785.
- 2 proton [cytoplasm] + 0.5 O2 [cytoplasm] + Ubiquinol-8 [cytoplasm] => Water [cytoplasm] + 2 proton [extracellular] + Ubiquinone-8 [cytoplasm]. cytochrome oxidase bd (ubiquinol-8: 2 protons) (EC 1.10.3.14), encoded by unknown gene and ERR1022342.contigs.RAST.CDS.2107 and (ERR1022342.contigs.RAST.CDS.937 or ERR1022342.contigs.RAST.CDS.2106) and unknown genes. MetaNetX MNXR55178.
- 2 proton [cytoplasm] + Nitrate [cytoplasm] + Ubiquinol-8 [cytoplasm] => Water [cytoplasm] + 2 proton [extracellular] + Nitrite [cytoplasm] + Ubiquinone-8 [cytoplasm]. Nitrate reductase (Ubiquinol-8) (EC 1.7.99.4), encoded by unknown genes and ERR1022342.contigs.RAST.CDS.1835 and unknown gene. MetaNetX MNXR55771.

Genes: ERR1022342.contigs.RAST.CDS.2714, ERR1022342.contigs.RAST.CDS.2835, ERR1022342.contigs.RAST.CDS.2722, ERR1022342.contigs.RAST.CDS.2721, ERR1022342.contigs.RAST.CDS.2834, ERR1022342.contigs.RAST.CDS.2836, ERR1022342.contigs.RAST.CDS.2723, ERR1022342.contigs.RAST.CDS.2719, ERR1022342.contigs.RAST.CDS.2833, ERR1022342.contigs.RAST.CDS.2720, ERR1022342.contigs.RAST.CDS.2107, ERR1022342.contigs.RAST.CDS.937, ERR1022342.contigs.RAST.CDS.2106, ERR1022342.contigs.RAST.CDS.1835